Nitrate reduction (assimilation) in Hyunsoonleella jejuensis

Class: Nitrogen metabolism. Proteins placed by automatic annotation (unreviewed entries).

Other members. Genes: SAMN05421824_1966 (A0A1H9H014)
